Organism: Aphidius gifuensis. Proteins placed by automatic annotation (unreviewed entries).

Sub-pathway: selenocysteinyl-tRNA(Sec) from L-seryl-tRNA(Sec) (archaeal/eukaryal route)
Step 2 of 2: O-phospho-L-seryl-tRNA(Sec):L-selenocysteinyl-tRNA synthase (EC 2.9.1.2). Genes: HCN44_003383 (A0A835CUG5)
  O-phospho-L-seryl-tRNA(Sec) + selenophosphate + H2O = L-selenocysteinyl-tRNA(Sec) + 2 phosphate [RHEA:25041]

Pathway: selenocysteinyl-tRNA(Sec) biosynthesis (aminoacyl-trna biosynthesis) in Aphidius gifuensis.
